Organism: Mus musculus

Inferred computationally, by protein orthology, from the curated human pathway; names of forms and residue numbers follow that pathway's proteins.

Steps, following the curated links (steps without a link are placed after those that make their inputs):

(1) PARK2 autoubiquitinates
PRKN + PolyUb => polyUb-PARK2 (Prkn)
Takes place in: cytosol
Catalysed by: PRKN, ubiquitin protein ligase activity (EC 2.3.2.-)
Where:
  PolyUb = any of K6polyUb, K11polyUb, K48polyUb, K63polyUb, K27polyUb, K29polyUb, K33polyUb
  polyUb-PARK2 (Prkn): with ubiquitinylated lysine
References, PMID: 20940148
Followed by: step 2

(2) ATXN3 binds polyUb-PARK2
polyUb-PARK2 (Prkn) + ATXN3 => ATXN3:polyUb-PARK2
Takes place in: cytosol
Where:
  ATXN3:polyUb-PARK2 = complex of polyUb-PARK2 (Prkn), ATXN3
References, PMID: 20940148
Followed by: step 3

(3) ATXN3 deubiquitinates polyUb-PARK2
ATXN3:polyUb-PARK2 + H2O => PolyUb + ATXN3:PARK2
Takes place in: cytosol
Catalysed by: ATXN3:polyUb-PARK2, cysteine-type deubiquitinase activity (active unit: ATXN3) (EC 3.4.19.12)
Where:
  ATXN3:PARK2 = complex of PRKN, ATXN3
References, PMID: 20940148, 17923634, 18599482

(4) ATXN3 binds RAD23
RAD23 + ATXN3 => ATXN3:RAD23
Takes place in: nucleoplasm
Where:
  RAD23 = any of RAD23A, RAD23B
  ATXN3:RAD23 = complex of RAD23, ATXN3
References, PMID: 10915768, 7874163, 24293103

(5) ATXN3 family cleave Ub chains
H2O + K63polyUb => K63-Ub + K63polyUb
Takes place in: cytosol
Catalysed by: ATXN3,ATXN3L,JOSD1,JOSD2, cysteine-type deubiquitinase activity (EC 3.4.19.12)
Where:
  K63-Ub = any of Ub-63-RPS27A(1-76) (Uba52), Ub-63-UBA52(1-76) (Ubb), Ub-63-UBB(1-76) (Rps27a), Ub-63-UBC(1-76)
  Ub-63-RPS27A(1-76) (Uba52): with ubiquitinylated lysine at 63
  Ub-63-UBA52(1-76) (Ubb): with ubiquitinylated lysine at 63
  Ub-63-UBB(1-76) (Rps27a): with ubiquitinylated lysine at 63
  Ub-63-UBC(1-76): with ubiquitinylated lysine at 63
  ATXN3,ATXN3L,JOSD1,JOSD2 = any of ATXN3, JOSD1, JOSD2
References, PMID: 14559776, 23625928, 17696782, 22970133, 20865150, 18599482

(6) ATXN3 binds VCP
ATXN3 + VCP hexamer => ATXN3:VCP hexamer
Takes place in: nucleoplasm
Where:
  VCP hexamer = complex of 6 VCP
  ATXN3:VCP hexamer = complex of ATXN3, VCP hexamer
References, PMID: 12944474, 22812527, 11483959, 10915768, 11598795, 22970133, 16822850, 12351637, 11859409

Genes (11): Atxn3, Josd1, Josd2, Prkn, Rad23a, Rad23b, Rps27a, Uba52, Ubb, Ubc, Vcp

Pathway: Josephin domain DUBs
Reactome R-MMU-5689877

Part of: Deubiquitination

References, PMID: 21118805, 17696782, 23845989